Organism: Oryza sativa Kitaake
Source: MapMan bin assignment (PLAZA 5.0)

PGR5-PGRL1 complex (4):
OsKitaake03g421700, OsKitaake08g220300, OsKitaake08g254800, OsKitaake08g110300

MapMan bin: Photosynthesis > photophosphorylation > cyclic electron flow
Identifier: 1.1.6
Parent bin: Photosynthesis > photophosphorylation
Child terms with annotated genes: Photosynthesis > photophosphorylation > cyclic electron flow > PGR5-PGRL1 complex (4)
